Vitamin digestion and absorption - Protobothrops mucrosquamatus (Taiwan habu)
KEGG pathway pmur04977
Organism: Protobothrops mucrosquamatus (Taiwan habu) (Eukaryotes > Animals > Reptiles > Squamata)
The steps and any description are KEGG's general ones. This genome's genes are matched to them by orthology.
Class: Organismal Systems > Digestive system

[Interactions and regulation (reference wiring, genes placed by orthology)]
* Key: -> activation, -| inhibition, => induced expression, =| repressed expression, --- binding, -+- dissociation, ..> indirect effect, -/- lost interaction, ... state change.
* CUBN --- AMN
* Cyanocobalamin/Methylcobalamin/Cobamide coenzyme --- CUBN
* Cyanocobalamin/Methylcobalamin/Cobamide coenzyme --- MMACHC
* TCN2 --- Cyanocobalamin/Methylcobalamin/Cobamide coenzyme
* Retinol --- RBP2

[Genes]
* LRAT (107287990): phosphatidylcholine-retinol O-acyltransferase [K00678; EC 2.3.1.135]
* BTD (107282909): biotinidase [K01435; EC 3.5.1.12]
* ABCC1 (107283988): multidrug resistance-associated protein 1 [K05665; EC 7.6.2.3]
* ABCD4 (107290495): ATP-binding cassette sub-family D member 4 [K05678; EC 7.6.2.8]
* APOA1 (107284791): apolipoprotein A-I [K08757]
* APOA4 (107284790): apolipoprotein A-IV [K08760]
* SCARB1 (107299480): scavenger receptor class B, member 1 [K13885]
* 107296427: pancreatic triacylglycerol lipase [K14073; EC 3.1.1.3]
* SLC5A6 (107286449): sodium-dependent multivitamin transporter [K14386]
* APOB (107291935): apolipoprotein B [K14462]
* 107295569: putative N-acetylated-alpha-linked acidic dipeptidase [K14592; EC 3.4.17.21]
* SLC19A1 (107292129): folate transporter 1 [K14609]
* SLC19A2 (107287417): thiamine transporter 1 [K14610]
* SLC19A3 (107287761): thiamine transporter 2 [K14610]
* 107286151: solute carrier family 23 member 1-like [K14611]
* SLC23A1 (107289878): solute carrier family 23 member 1 [K14611]
* SLC46A1 (107300069): proton-coupled folate transporter [K14613]
* CUBN (107283309): cubilin [K14616]
* LMBRD1 (107290820): LMBR1 domain-containing protein 1 [K14617]
* MMACHC (107283422): cyanocobalamin reductase (cyanide-eliminating) / alkylcobalamin dealkylase [K14618; EC 1.16.1.6, 2.5.1.151]
* TCN2 (107285450): transcobalamin-2 [K14619]
* 107296861: riboflavin transporter 2-like [K14620]
* 107298113: solute carrier family 52, riboflavin transporter, member 3 [K14620]
* 107299525: phospholipase B1, membrane-associated [K14621; EC 3.1.1.4, 3.1.1.5]
* RBP2 (107292211): retinol binding protein 2 [K14622]
* AMN (107287184): protein amnionless [K18259]
